Biotin biosynthesis in Pseudomonas saudiphocaensis

Class: Cofactor biosynthesis. Proteins placed by automatic annotation (unreviewed entries).

Sub-pathway: 7,8-diaminononanoate from 8-amino-7-oxononanoate (SAM route)
Step 1 of 1: adenosylmethionine--8-amino-7-oxononanoate transaminase (EC 2.6.1.62). Genes: bioA (BN1079_02061, A0A078LXW7)
  (8S)-8-amino-7-oxononanoate + S-adenosyl-L-methionine = S-adenosyl-4-methylsulfanyl-2-oxobutanoate + (7R,8S)-7,8-diammoniononanoate [RHEA:16861]

Sub-pathway: biotin from 7,8-diaminononanoate
Step 1 of 2: dethiobiotin synthase (EC 6.3.3.3). Genes: bioD (BN1079_01992, A0A078LWJ9)
  (7R,8S)-7,8-diammoniononanoate + CO2 + ATP = (4R,5S)-dethiobiotin + ADP + phosphate + 3 H(+) [RHEA:15805]
Step 2 of 2: biotin synthase (EC 2.8.1.6). Genes: bioB (BN1079_01996, A0A078LXN2)
  (4R,5S)-dethiobiotin + (sulfur carrier)-SH + 2 reduced [2Fe-2S]-[ferredoxin] + 2 S-adenosyl-L-methionine = (sulfur carrier)-H + biotin + 2 5'-deoxyadenosine + 2 L-methionine + 2 oxidized [2Fe-2S]-[ferredoxin] [RHEA:22060]

Not placed at a step:
Member: malonyl-[acyl-carrier protein] O-methyltransferase (EC 2.1.1.197). Genes: bioC (BN1079_01993, A0A078LQ62)
  malonyl-[ACP] + S-adenosyl-L-methionine = malonyl-[ACP] methyl ester + S-adenosyl-L-homocysteine [RHEA:17105]
Member: 8-amino-7-oxononanoate synthase (EC 2.3.1.47). Genes: bioF (BN1079_01995, A0A078LTT4)
  6-carboxyhexanoyl-[ACP] + L-alanine + H(+) = (8S)-8-amino-7-oxononanoate + holo-[ACP] + CO2 [RHEA:42288]
